Organism: Glycine max. Proteins placed by automatic annotation (unreviewed entries).

Sub-pathway: phosphatidylethanolamine from CDP-diacylglycerol
Step 1 of 2: CDP-diacylglycerol--serine O-phosphatidyltransferase (EC 2.7.8.8). Genes: LOC100802199 (K7LLN2), LOC100787048 (K7N321)
  a CDP-1,2-diacyl-sn-glycerol + L-serine = a 1,2-diacyl-sn-glycero-3-phospho-L-serine + CMP + H(+) [RHEA:16913]
Step 2 of 2: phosphatidylserine decarboxylase (EC 4.1.1.65). Genes: C6TIQ9, LOC100794517 (I1KUF4), PSD2 (I1MDU5)
  a 1,2-diacyl-sn-glycero-3-phospho-L-serine + H(+) = a 1,2-diacyl-sn-glycero-3-phosphoethanolamine + CO2 [RHEA:20828]

Sub-pathway: phosphatidylethanolamine from ethanolamine
Step 2 of 3: ethanolamine-phosphate cytidylyltransferase (EC 2.7.7.14). Genes: LOC100781961 (I1KPR3), LOC100775240 (I1N3E1), LOC100804449 (K7LGC4), LOC100796401 (A0A0R0JZS0)
  phosphoethanolamine + CTP + H(+) = CDP-ethanolamine + diphosphate [RHEA:24592]

Not placed at a step:
Other members. Genes: LOC100815381 (I1LGS0), LOC100804449 (A0A0R0IJJ5), LOC100811372 (A0A2K7M6S0)

Pathway: phosphatidylethanolamine biosynthesis (phospholipid metabolism) in Glycine max.
